One subsystem of EMBL GEMs Bacillus lentus NBRC 16444, a genome-scale metabolic model of Bacillus lentus NBRC 16444: 5 reactions and 10 genes.
The model file names no subsystems; reactions are grouped by the subsystem or pathway that their identifiers have in BiGG, VMH, KEGG or MetaCyc, so a group may be only a fragment of its pathway.

1. Methylglyoxal synthase, EC 4.2.3.3
   Dihydroxyacetone phosphate => Methylglyoxal + Phosphate  (cytosol)
   Genes: WP_066135720.1 or WP_066136483.1 (can also be spontaneous)

2. Aldose reductase (methylglyoxal), EC 1.1.1.-
   H+ + Methylglyoxal + Nicotinamide adenine dinucleotide phosphate - reduced => Acetol + Nicotinamide adenine dinucleotide phosphate  (cytosol)
   Genes: WP_066138866.1 or WP_066140692.1 or WP_066144412.1

3. D-Lactaldehyde:NAD+ 1-oxidoreductase, EC 1.1.1.79
   H+ + Methylglyoxal + Nicotinamide adenine dinucleotide - reduced => D-Lactaldehyde + Nicotinamide adenine dinucleotide  (cytosol)
   Genes: WP_066145049.1

4. Lactoylglutathione lyase, EC 4.4.1.5
   Reduced glutathione + Methylglyoxal => (R)-S-Lactoylglutathione  (cytosol)
   Genes: WP_066140740.1 or WP_082788671.1

5. Hydroxyacylglutathione hydrolase, EC 3.1.2.6
   H2O + (R)-S-Lactoylglutathione => Reduced glutathione + H+ + D-Lactate  (cytosol)
   Genes: WP_066137449.1 or WP_066143120.1

Subsystem: Methylglyoxal Metabolism